L-phenylalanine biosynthesis in Brevibacterium antiquum

Class: Amino-acid biosynthesis. Proteins placed by automatic annotation (unreviewed entries).

Sub-pathway: phenylpyruvate from prephenate
Step 1 of 1: prephenate dehydratase (EC 4.2.1.51). Genes: pheA (BANT10_02690, A0A2H1K4S2)
  prephenate + H(+) = 3-phenylpyruvate + CO2 + H2O [RHEA:21648]
